Pathway: Pyrimidine metabolism - Ammonicoccus fulvus
KEGG pathway afuv00240
Organism: Ammonicoccus fulvus (Prokaryotes > Bacteria > Actinomycetota > Ammonicoccus)
The steps and any description are KEGG's general ones. This genome's genes are matched to them by orthology.
Class: Metabolism > Nucleotide metabolism

## Pyrimidine ribonucleotide biosynthesis, UMP => UDP/UTP,CDP/CTP (module M00052, complete in this genome)
1) UMP <=> UDP. ATP + UMP <=> ADP + UDP (R00158, EC 2.7.4.22). Catalysed by uridylate kinase: pyrH (AADG42_07680).
2) UDP <=> UTP. ATP + UDP <=> ADP + UTP (R00156, EC 2.7.4.6). Catalysed by nucleoside-diphosphate kinase: ndk (AADG42_06880).
3) UTP => CTP. ATP + UTP + Ammonia <=> ADP + Orthophosphate + CTP (R00571, EC 6.3.4.2). Catalysed by CTP synthase: AADG42_12160. Alternatively: ATP + UTP + L-Glutamine + H2O <=> ADP + Orthophosphate + CTP + L-Glutamate (R00573, EC 6.3.4.2). Catalysed by CTP synthase: AADG42_12160.
4) CTP <=> CDP. ATP + CDP <=> ADP + CTP (R00570, EC 2.7.4.6). Catalysed by nucleoside-diphosphate kinase: ndk.

## De novo pyrimidine biosynthesis, glutamine (+ PRPP) => UMP (module M00051, partly present)
1) L-Glutamine => Carbamoyl phosphate. 2 ATP + L-Glutamine + HCO3- + H2O <=> 2 ADP + Orthophosphate + L-Glutamate + Carbamoyl phosphate (R00575, EC 6.3.5.5). Catalysed by carbamoyl-phosphate synthase large subunit: carB (AADG42_09500); carbamoyl-phosphate synthase small subunit: carA (AADG42_09495).
2) Carbamoyl phosphate => N-Carbamoyl-L-aspartate. Carbamoyl phosphate + L-Aspartate <=> Orthophosphate + N-Carbamoyl-L-aspartate (R01397, EC 2.1.3.2). Catalysed by aspartate carbamoyltransferase catalytic subunit: AADG42_06715.
3) N-Carbamoyl-L-aspartate <=> (S)-Dihydroorotate. (S)-Dihydroorotate + H2O <=> N-Carbamoyl-L-aspartate (R01993, EC 3.5.2.3). Catalysed by dihydroorotase: AADG42_06710.
4) (S)-Dihydroorotate <=> Orotate. (S)-Dihydroorotate + Fumarate <=> Orotate + Succinate (R01867, EC 1.3.98.1). Catalysed by dihydroorotate dehydrogenase (fumarate): AADG42_05430. Alternatively: (S)-Dihydroorotate + Quinone <=> Orotate + Hydroquinone (R01868, EC 1.3.5.2). Catalysed by dihydroorotate dehydrogenase: AADG42_09505.
5) Orotate + 5-Phospho-alpha-D-ribose 1-diphosphate <=> Orotidine 5'-phosphate. Orotidine 5'-phosphate + Diphosphate <=> Orotate + 5-Phospho-alpha-D-ribose 1-diphosphate (R01870, EC 2.4.2.10). Catalysed by orotate phosphoribosyltransferase: pyrE (AADG42_01385), AADG42_02660.
6) Orotidine 5'-phosphate => UMP. Orotidine 5'-phosphate <=> UMP + CO2 (R00965, EC 4.1.1.23). Catalysed by orotidine-5'-phosphate decarboxylase: pyrF (AADG42_09510).

## Pyrimidine deoxyribonucleotide biosynthesis, UDP => dTTP (module M00938, partly present)
1) UDP => dUDP. dUDP + Thioredoxin disulfide + H2O <=> Thioredoxin + UDP (R02018, EC 1.17.4.1). Catalysed by ribonucleoside-diphosphate reductase alpha chain: AADG42_11670.
2) dUDP <=> dUTP. ATP + dUDP <=> ADP + dUTP (R02331, EC 2.7.4.6). Catalysed by nucleoside-diphosphate kinase: ndk.
3) dUTP => dUMP. dUTP + H2O <=> dUMP + Diphosphate (R02100, EC 3.6.1.23). Catalysed by dUTP diphosphatase: dut (AADG42_11435).
4) dUMP => dTMP. dUMP + 5,10-Methylenetetrahydrofolate <=> Dihydrofolate + dTMP (R02101, EC 2.1.1.45). Catalysed by thymidylate synthase: AADG42_06390.
5) dTMP => dTDP. ATP + dTMP <=> ADP + dTDP (R02094, EC 2.7.4.9). Catalysed by dTMP kinase: tmk (AADG42_04605).
6) dTDP <=> dTTP. ATP + dTDP <=> ADP + dTTP (R02093, EC 2.7.4.6). Catalysed by nucleoside-diphosphate kinase: ndk.

## Deoxyribonucleotide biosynthesis, ADP/GDP/CDP/UDP => dATP/dGTP/dCTP/dUTP (module M00053, partly present)
1) ADP => dADP. dADP + Thioredoxin disulfide + H2O <=> Thioredoxin + ADP (R02017, EC 1.17.4.1). Catalysed by ribonucleoside-diphosphate reductase alpha chain: AADG42_11670.
2) dADP => dATP. ATP + dADP <=> ADP + dATP (R01137, EC 2.7.4.6). Catalysed by nucleoside-diphosphate kinase: ndk.
3) New starting compound: GDP => dGDP. dGDP + Thioredoxin disulfide + H2O <=> GDP + Thioredoxin (R02019, EC 1.17.4.1). Catalysed by ribonucleoside-diphosphate reductase alpha chain: AADG42_11670.
4) dGDP => dGTP. ATP + dGDP <=> ADP + dGTP (R01857, EC 2.7.4.6). Catalysed by nucleoside-diphosphate kinase: ndk.
5) New starting compound: CDP => dCDP. dCDP + Thioredoxin disulfide + H2O <=> Thioredoxin + CDP (R02024, EC 1.17.4.1). Catalysed by ribonucleoside-diphosphate reductase alpha chain: AADG42_11670.
6) dCDP <=> dCTP. ATP + dCDP <=> ADP + dCTP (R02326, EC 2.7.4.6). Catalysed by nucleoside-diphosphate kinase: ndk.
7) New starting compound: UDP => dUDP. Reaction R02018 (AADG42_11670), as in step 1 of module M00938.
8) dUDP <=> dUTP. Reaction R02331 (ndk), as in step 2 of module M00938.

## Further reactions
- Uracil => UMP. UMP + Diphosphate <=> Uracil + 5-Phospho-alpha-D-ribose 1-diphosphate (R00966, EC 2.4.2.9). Catalysed by uracil phosphoribosyltransferase: upp (AADG42_04110); pyrimidine operon attenuation protein / uracil phosphoribosyltransferase: pyrR (AADG42_06720).
- UMP => Uridine. UMP + H2O <=> Uridine + Orthophosphate (R00963, EC 3.1.3.5). Catalysed by 5'-nucleotidase: AADG42_00115.
- Uridine => Uracil. Uridine + H2O <=> Uracil + D-Ribose (R01080, EC 3.2.2.3). Catalysed by inosine/uridine nucleosidase: AADG42_16695.
- dUMP => dUDP. ATP + dUMP <=> ADP + dUDP (R02098, EC 2.7.4.9). Catalysed by dTMP kinase: tmk.
- dUMP => Deoxyuridine. dUMP + H2O <=> Deoxyuridine + Orthophosphate (R02102, EC 3.1.3.5). Catalysed by 5'-nucleotidase: AADG42_00115.
- Deoxyuridine => dUMP. ATP + Deoxyuridine <=> ADP + dUMP (R02099, EC 2.7.1.21). Catalysed by thymidine kinase: AADG42_11475.
- Deoxyuridine <=> Uracil. Deoxyuridine + Orthophosphate <=> Uracil + 2-Deoxy-D-ribose 1-phosphate (R02484, EC 2.4.2.4). Catalysed by thymidine phosphorylase: AADG42_11965.
- dTMP => Thymidine. dTMP + H2O <=> Thymidine + Orthophosphate (R01569, EC 3.1.3.5). Catalysed by 5'-nucleotidase: AADG42_00115.
- Thymidine => dTMP. ATP + Thymidine <=> ADP + dTMP (R01567, EC 2.7.1.21). Catalysed by thymidine kinase: AADG42_11475.
- Thymidine <=> Thymine + 2-Deoxy-D-ribose 1-phosphate. Thymidine + Orthophosphate <=> Thymine + 2-Deoxy-D-ribose 1-phosphate (R01570, EC 2.4.2.4). Catalysed by thymidine phosphorylase: AADG42_11965.
- dTTP => dTMP. dTTP + H2O <=> dTMP + Diphosphate (R11323, EC 3.6.1.-). Catalysed by nucleoside triphosphate pyrophosphatase: AADG42_06100.
- UTP => UMP. UTP + H2O <=> UMP + Diphosphate (R00662, EC 3.6.1.-). Catalysed by nucleoside triphosphate pyrophosphatase: AADG42_06100.
- CTP => CMP. CTP + H2O <=> CMP + Diphosphate (R00515, EC 3.6.1.-). Catalysed by nucleoside triphosphate pyrophosphatase: AADG42_06100.
- CMP => Cytidine. CMP + H2O <=> Cytidine + Orthophosphate (R00511, EC 3.1.3.5). Catalysed by 5'-nucleotidase: AADG42_00115.
- CMP <=> CDP. ATP + CMP <=> ADP + CDP (R00512, EC 2.7.4.25). Catalysed by CMP/dCMP kinase: cmk (AADG42_09760).
- dCMP => Deoxycytidine. dCMP + H2O <=> Deoxycytidine + Orthophosphate (R01664, EC 3.1.3.5). Catalysed by 5'-nucleotidase: AADG42_00115.
- dCMP <=> dCDP. ATP + dCMP <=> ADP + dCDP (R01665, EC 2.7.4.25). Catalysed by CMP/dCMP kinase: cmk.
- 2'-Deoxy-5-hydroxymethylcytidine-5'-diphosphate => 2'-Deoxy-5-hydroxymethylcytidine-5'-triphosphate. 2'-Deoxy-5-hydroxymethylcytidine-5'-diphosphate + ATP <=> 2'-Deoxy-5-hydroxymethylcytidine-5'-triphosphate + ADP (R00139, EC 2.7.4.6). Catalysed by nucleoside-diphosphate kinase: ndk.
- Deoxycytidine => Deoxyuridine. Deoxycytidine + H2O <=> Deoxyuridine + Ammonia (R02485, EC 3.5.4.5). Catalysed by cytidine deaminase: AADG42_05935.
- dCTP => dUTP. dCTP + H2O <=> dUTP + Ammonia (R02325, EC 3.5.4.13). Catalysed by dCTP deaminase: dcd (AADG42_00675).
- Cytidine => Uridine. Cytidine + H2O <=> Uridine + Ammonia (R01878, EC 3.5.4.5). Catalysed by cytidine deaminase: AADG42_05935.

## Modules complete in this genome
- Pyrimidine ribonucleotide biosynthesis, UMP => UDP/UTP,CDP/CTP (M00052)
